Alternate Carbon Metabolism in Weissella minor DSM 20014
Subsystem of EMBL GEMs Weissella minor DSM 20014, a genome-scale metabolic model of Weissella minor DSM 20014. It holds 56 reactions and 39 genes.
The model file names no subsystems; reactions are grouped by the subsystem or pathway that their identifiers have in BiGG, VMH, KEGG or MetaCyc, so a group may be only a fragment of its pathway.

reaction | equation | compartment | EC | gene rule | PMID
5-dehydro-D-gluconate reductase | 5-Dehydro-D-gluconate + H+ + Nicotinamide adenine dinucleotide phosphate - reduced <=> D-Gluconate + Nicotinamide adenine dinucleotide phosphate | cytosol | 1.1.1.69 | WP_057788073.1 | -
Gluconokinase | ATP + D-Gluconate => 6-Phospho-D-gluconate + ADP + H+ | cytosol | 2.7.1.12 | WP_057787304.1 | -
Arbutin 6-phosphate glucohydrolase | Arbutin 6-phosphate + H2O => D-Glucose 6-phosphate + Hydroquinone | cytosol | 3.2.1.86 | WP_057786863.1 | -
Phosphoglucomutase | D-Glucose 1-phosphate <=> D-Glucose 6-phosphate | cytosol | 5.4.2.5 | WP_057786277.1 or WP_083486683.1 | -
N-Acetylneuraminate lyase | N-Acetylneuraminate => N-Acetyl-D-mannosamine + Pyruvate | cytosol | 4.1.3.3 | - | -
N-acetyl-D-mannosamine kinase | N-Acetyl-D-mannosamine + ATP => N-Acetyl-D-mannosamine 6-phosphate + ADP + H+ | cytosol | 2.7.1.60 | WP_057786320.1 | -
N-acetylmannosamine 6-phosphate epimerase | N-Acetyl-D-mannosamine 6-phosphate <=> N-Acetyl-D-glucosamine 6-phosphate | cytosol | 5.1.3.9 | - | -
N-acetylglucosamine-6-phosphate deacetylase | N-Acetyl-D-glucosamine 6-phosphate + H2O => Acetate + D-Glucosamine 6-phosphate | cytosol | 3.5.1.25 | WP_057787002.1 | -
Glucosamine-6-phosphate deaminase | D-Glucosamine 6-phosphate + H2O => D-Fructose 6-phosphate + Ammonium | cytosol | 3.5.99.6 | WP_057786723.1 | -
D-fructose 6-phosphate phosphatase | D-Fructose 6-phosphate + H2O => D-Fructose + Phosphate | cytosol | - | WP_057787018.1 | -
Hexokinase (D-fructose:ATP) | ATP + D-Fructose => ADP + D-Fructose 6-phosphate + H+ | cytosol | 2.7.1.4 | WP_057788148.1 | -
Mannose-6-phosphate isomerase | D-Mannose 6-phosphate <=> D-Fructose 6-phosphate | cytosol | 5.3.1.8 | WP_057788911.1 | -
Adenosine hydrolase | Adenosine + H2O => Adenine + D-Ribose | cytosol | 3.2.2.8 | WP_057788900.1 | -
Ribokinase | ATP + D-Ribose => ADP + H+ + Alpha-D-Ribose 5-phosphate | cytosol | 2.7.1.15 | WP_057786857.1 | -
Phosphopentomutase | Alpha-D-Ribose 1-phosphate <=> Alpha-D-Ribose 5-phosphate | cytosol | 5.4.2, 5.4.2.2, 5.4.2.7 | WP_057787806.1 | -
Ribose 5-phosphate phosphatase | H2O + Alpha-D-Ribose 5-phosphate => Phosphate + D-Ribose | cytosol | - | WP_057787018.1 | -
Alcohol dehydrogenase (butanol) | Nicotinamide adenine dinucleotide + Butanol <=> Butanal + H+ + Nicotinamide adenine dinucleotide - reduced | cytosol | 1.1.1, 1.1.1.- | WP_057788859.1 | -
L-fucose isomerase | D Arabinose <=> D-Ribulose | cytosol | 5.3.1.3 | WP_057786714.1 | -
L-arabinose isomerase | L-Arabinose <=> L-Ribulose | cytosol | 5.3.1.4 | - | -
L-ribulokinase (L-ribulose) | ATP + L-Ribulose => ADP + H+ + L-Ribulose 5-phosphate | cytosol | 2.7.1.16 | WP_057786208.1 | -
L-ribulose-phosphate 4-epimerase | L-Ribulose 5-phosphate <=> D-Xylulose 5-phosphate | cytosol | 5.1.3.4 | - | -
Arginine deiminase | L-Arginine + H2O => L-Citrulline + Ammonium | cytosol | 3.5.3.6 | WP_057785921.1 | -
6-phospho-beta-glucosidase | H2O + 6pgg c => D-Glucose 6-phosphate + D-Glucose | cytosol | - | WP_057786863.1 | -
Cytidine hydrolase | Cytidine + H2O => Cytosine + D-Ribose | cytosol | 3.2.2.8 | WP_057786478.1 or WP_057788899.1 or WP_057788900.1 | -
2-dehydro-3-deoxygluconokinase | 2-Dehydro-3-deoxy-D-gluconate + ATP => 2-Dehydro-3-deoxy-D-gluconate 6-phosphate + ADP + H+ | cytosol | 2.7.1.45 | WP_057787833.1 | -
Deoxyribokinase | ATP + Deoxyribose => 2-Deoxy-D-ribose 5-phosphate + ADP + H+ | cytosol | 2.7.1.15 | WP_057786857.1 | -
Deoxyribose-phosphate aldolase | 2-Deoxy-D-ribose 5-phosphate => Acetaldehyde + Glyceraldehyde 3-phosphate | cytosol | 4.1.2.4 | WP_057787804.1 | -
Phosphopentomutase 2 (deoxyribose) | 2-Deoxy-D-ribose 1-phosphate <=> 2-Deoxy-D-ribose 5-phosphate | cytosol | 5.4.2.7 | WP_057787806.1 | -
Fatty acid oxidation (Butanoyl-CoA ) | Butanoyl-CoA + Flavin adenine dinucleotide oxidized + H2O + Nicotinamide adenine dinucleotide => Acetoacetyl-CoA + Flavin adenine dinucleotide reduced + H+ + Nicotinamide adenine dinucleotide - reduced | cytosol | - | - | -
Beta-fructofuranosidase | H2O + Sucrose 6-phosphate => D-Fructose + D-Glucose 6-phosphate | cytosol | 3.2.1.26 | WP_057789083.1 | -
Fructose-1-phosphate kinase | ATP + D-Fructose 1-phosphate => ADP + D-Fructose 1,6-bisphosphate + H+ | cytosol | 2.7.1.56 | WP_057788738.1 | -
A-galactosidase (melibiose) | H2O + Melibiose => D-Galactose + D-Glucose | cytosol | 3.2.1.22 | - | -
Galactokinase | ATP + D-Galactose <=> ADP + Alpha-D-Galactose 1-phosphate + H+ | cytosol | 2.7.1.6 | WP_057786218.1 | -
UDPglucose--hexose-1-phosphate uridylyltransferase | Alpha-D-Galactose 1-phosphate + UDPglucose <=> D-Glucose 1-phosphate + UDPgalactose | cytosol | 2.7.7.12 | - | -
UDPglucose 4-epimerase | UDPglucose <=> UDPgalactose | cytosol | 5.1.3.2 | WP_057789018.1 | -
3-hydroxyadipyl-CoA dehydrogenase (NAD+) | (3S)-3-Hydroxyadipyl-CoA + Nicotinamide adenine dinucleotide <=> H+ + Nicotinamide adenine dinucleotide - reduced + 3-Oxoadipyl-CoA | cytosol | 1.1.1.35 | - | -
Hydroxypyruvate isomerase | Hydroxypyruvate <=> 2-Hydroxy-3-oxopropanoate | cytosol | 5.3.1.22 | - | -
Tartronate semialdehyde reductase | 2-Hydroxy-3-oxopropanoate + H+ + Nicotinamide adenine dinucleotide - reduced <=> (R)-Glycerate + Nicotinamide adenine dinucleotide | cytosol | 1.1.1.60 | - | -
Hydroxypyruvate reductase (NADH) | H+ + Hydroxypyruvate + Nicotinamide adenine dinucleotide - reduced => (R)-Glycerate + Nicotinamide adenine dinucleotide | cytosol | 1.1.1.81 | WP_057786849.1 | -
Lactaldehyde dehydrogenase | H2O + L-Lactaldehyde + Nicotinamide adenine dinucleotide => 2 H+ + L-Lactate + Nicotinamide adenine dinucleotide - reduced | cytosol | 1.2.1.22 | WP_057788859.1 | -
Lacaldehyde reductase (S-propane-1,2-diol forming) | H+ + L-Lactaldehyde + Nicotinamide adenine dinucleotide - reduced <=> (S)-Propane-1,2-diol + Nicotinamide adenine dinucleotide | cytosol | 1.1.1.77 | WP_057788716.1 | -
Methylmalonyl-CoA mutase | Succinyl-CoA => (R)-Methylmalonyl-CoA | cytosol | 5.4.99.2 | WP_057786042.1 | -
Methylmalonyl-CoA epimerase | (R)-Methylmalonyl-CoA <=> (S)-Methylmalonyl-CoA | cytosol | 5.1.99.1 | WP_057787500.1 | -
Phenylacetate-CoA ligase | ATP + Coenzyme A + Phenylacetic acid => AMP + Phenylacetyl-CoA + Diphosphate | cytosol | 6.2.1.30 | - | -
Phosphoglycolate phosphatase | 2-Phosphoglycolate + H2O => Glycolate + Phosphate | cytosol | 3.1.3.18 | WP_057787902.1 or WP_057788235.1 | -
Glycolate oxidase | 2-Demethylmenaquinone 8 + Glycolate => 2-Demethylmenaquinol 8 + Glyoxylate | cytosol | - | - | -
Phosphomannomutase | D-Mannose 1-phosphate <=> D-Mannose 6-phosphate | cytosol | 5.4.2.8 | WP_057787196.1 | -
Mannose 6-phosphate phosphatase | H2O + D-Mannose 6-phosphate => D-Mannose + Phosphate | cytosol | - | WP_057786633.1 or WP_057787018.1 | -
Sucrose hydrolyzing enzyme | H2O + Sucrose => D-Fructose + D-Glucose | cytosol | 3.2.1.48 | WP_057789083.1 | -
Uridine hydrolase | H2O + Uridine => D-Ribose + Uracil | cytosol | 3.2.2.3 | WP_057786478.1 or WP_057788899.1 or WP_057788900.1 | -
Acetate-CoA ligase (ADP-forming) | ATP + Coenzyme A + Propionate (n-C3:0) => ADP + Phosphate + Propanoyl-CoA | cytosol | 6.2.1.13 | - | -
Phosphate acetyltransferase | Phosphate + Propanoyl-CoA => Coenzyme A + Propanoyl phosphate | cytosol | 2.3.1.8 | WP_057786292.1 | -
Propionate kinase | ADP + Propanoyl phosphate <=> ATP + Propionate (n-C3:0) | cytosol | 2.7.2.15 | WP_057787506.1 | -
Glycerol-3-phosphate dehydrogenase (NADP) | Glycerol 3-phosphate + Nicotinamide adenine dinucleotide phosphate <=> Dihydroxyacetone phosphate + H+ + Nicotinamide adenine dinucleotide phosphate - reduced | cytosol | 1.1.1.94 | WP_057786317.1 | -
Glycerol-3-phosphatase | Glycerol 3-phosphate + H2O => Glycerol + Phosphate | cytosol | 3.1.3.21 | WP_057787018.1 | -
Glycerol kinase | ATP + Glycerol => ADP + Glycerol 3-phosphate + H+ | cytosol | 2.7.1.30 | WP_057786881.1 or WP_057788536.1 | -